L-proline degradation into L-glutamate in Myxococcus xanthus DK 1622

Class: Amino-acid degradation. Proteins placed by automatic annotation (unreviewed entries).

Sub-pathway: L-glutamate from L-proline
Step 1 of 2: proline dehydrogenase (EC 1.5.5.2). Genes: MXAN_7405 (Q1CVR2)
  L-proline + a quinone = (S)-1-pyrroline-5-carboxylate + a quinol + H(+) [RHEA:23784]
Step 2 of 2: L-glutamate gamma-semialdehyde dehydrogenase (EC 1.2.1.88). Genes: pruA (MXAN_5891, Q1CZZ5)
  L-glutamate 5-semialdehyde + NAD(+) + H2O = L-glutamate + NADH + 2 H(+) [RHEA:30235]
